Organism: Piedraia hortae CBS 480.64. Proteins placed by automatic annotation (unreviewed entries).

Sub-pathway: glutathione from L-cysteine and L-glutamate
Step 1 of 2: glutamate--cysteine ligase (EC 6.3.2.2). Genes: K470DRAFT_278711 (A0A6A7BT30)
  L-cysteine + L-glutamate + ATP = gamma-L-glutamyl-L-cysteine + ADP + phosphate + H(+) [RHEA:13285]
Step 2 of 2: glutathione synthase (EC 6.3.2.3). Genes: K470DRAFT_257593 (A0A6A7BZR8)
  gamma-L-glutamyl-L-cysteine + glycine + ATP = glutathione + ADP + phosphate + H(+) [RHEA:13557]

Not placed at a step:
Other members. Genes: K470DRAFT_300986 (A0A6A7BTF5)

Pathway: glutathione biosynthesis (sulfur metabolism) in Piedraia hortae CBS 480.64.
